# External stimuli response > temperature > cold response

Organism: Eragrostis curvula
Source: MapMan bin assignment (PLAZA 5.0)

External stimuli response > temperature > cold response > cold sensor (COLD1) (1):
EJB05_39418

External stimuli response > temperature > cold response > cold-responsive mRNA chaperone (CSD) (5):
EJB05_50701, EJB05_55434, EJB05_55425, EJB05_58105, EJB05_32990

External stimuli response > temperature > cold response > cold-responsive protein kinase (CRPK) (6):
EJB05_00406, EJB05_24437, EJB05_51219, EJB05_52476, EJB05_53414, EJB05_54421

External stimuli response > temperature > cold response > ICE-CBF cold acclimation transcriptional cascade (2):
EJB05_16463, EJB05_27021

Identifier: 26.4.3
Parent bin: External stimuli response > temperature
Child terms with annotated genes: External stimuli response > temperature > cold response > cold sensor (COLD1) (1); External stimuli response > temperature > cold response > cold-responsive mRNA chaperone (CSD) (5); External stimuli response > temperature > cold response > cold-responsive protein kinase (CRPK) (6); External stimuli response > temperature > cold response > ICE-CBF cold acclimation transcriptional cascade (2)
